EMBL GEMs Actinomadura madurae DSM 43067: Starch and sucrose metabolism
Organism: Actinomadura madurae DSM 43067
3 reactions and 4 genes.
The model file names no subsystems; reactions are grouped by the subsystem or pathway that their identifiers have in BiGG, VMH, KEGG or MetaCyc, so a group may be only a fragment of its pathway.

reaction | equation | compartment | EC | gene rule | PMID
Beta-glucosidase | H2O + Cellobiose -> 2 D-Glucose | cytosol | 3.2.1.74 | WP_075019605.1 or WP_083597767.1 | -
Alpha glucosidase | H2O + Maltose -> 2 D-Glucose | cytosol | 3.2.1.20 | K8Z49_RS13220 [WP_021597789_1] | -
Maltose phosphorylase | Maltose + Phosphate -> D-Glucose + Beta D Glucose 1 phosphate | cytosol | 2.4.1.8 | K8Z49_RS46945 [WP_083597240_1] | -